Carbohydrate-active enzymes of one genome, by CAZy family (locus or protein name [GenBank protein]).
Glycoside Hydrolases (GH) in 3 proteins; GlycosylTransferases (GT) in 21 proteins; Carbohydrate Esterases (CE) in 1 proteins; Carbohydrate-Binding Modules (CBM) in 1 proteins

GH3 (1): CPIN17260_0880 [AQW81182.1]
GH23 (1): CPIN17260_1359 (SlT) [AQW81642.1]
GH23+CBM50+CBM50 (1): CPIN17260_1376 (MltD) [AQW81659.1]
GT2 (2): CPIN17260_1457 [AQW81739.1]; CPIN17260_0844 (PglI) [AQW81146.1]
GT4 (6): CPIN17260_1463 [AQW81745.1]; CPIN17260_0845 (PglJ) [AQW81147.1]; CPIN17260_0843 (PglH) [AQW81145.1]; CPIN17260_1461 [AQW81743.1]; CPIN17260_0847 (PglA) [AQW81149.1]; CPIN17260_1464 [AQW81746.1]
GT9 (4): CPIN17260_1458 (WaaQ) [AQW81740.1]; CPIN17260_1462 [AQW81744.1]; CPIN17260_1465 (WaaF) [AQW81747.1]; CPIN17260_1455 (WaaC) [AQW81737.1]
GT19 (1): CPIN17260_1599 (LpxB) [AQW81874.1]
GT25 (1): CPIN17260_0842 [AQW81144.1]
GT28 (1): CPIN17260_0721 (MurG) [AQW81024.1]
GT30 (1): CPIN17260_0556 (KdtA) [AQW80877.1]
GT51 (1): CPIN17260_0332 (PbpA) [AQW80668.1]
GT66 (1): CPIN17260_0846 (PglB) [AQW81148.1]
GT119 (2): CPIN17260_1506 (RodA) [AQW81783.1]; CPIN17260_0722 (FtsW) [AQW81025.1]
GTnc (1): CPIN17260_0126 (PseG) [AQW80482.1]
CE11 (1): CPIN17260_1427 (LpxC) [AQW81710.1]

Together, these records describe Campylobacter pinnipediorum subsp. pinnipediorum RM17260.